Gut microbiome atlas model msp_0531: Valine, leucine and isoleucine biosynthesis
Organism: unclassified Muribaculaceae (metagenomic species pangenome msp_0531)
5 reactions.
The model file names no subsystems; reactions are grouped by the subsystem or pathway that their identifiers have in BiGG, VMH, KEGG or MetaCyc, so a group may be only a fragment of its pathway.

reaction | equation | compartment | EC | gene rule | PMID
rxn03068: (R)-2,3-Dihydroxy-3-methylbutanoate:NADP+ oxidoreductase | NADPH + H+ + 2-Oxo-3-hydroxyisovalerate → NADP + 2,3-Dihydroxy-isovalerate | cytosol | 1.1.1.86 | - | -
rxn08043: 2-aceto-2-hydroxybutanoate synthase | Pyruvate + H+ + 2-Oxobutyrate → CO2 + 2-Aceto-2-hydroxybutanoate | cytosol | 4.1.3.18 | - | -
rxn03436: (S)-2-Aceto-2-hydroxybutanoate:NADP+ oxidoreductase (isomerizing) | 2-Aceto-2-hydroxybutanoate ⇌ (R)-3-Hydroxy-3-methyl-2-oxopentanoate | cytosol | 1.1.1.86, 5.4.99.3 | - | -
rxn03435: (R)-2,3-Dihydroxy-3-methylpentanoate:NADP+ oxidoreductase | NADPH + H+ + (R)-3-Hydroxy-3-methyl-2-oxopentanoate → NADP + 2,3-Dihydroxy-3-methylvalerate | cytosol | 1.1.1.86 | - | -
rxn03437: (R)-2,3-Dihydroxy-3-methylpentanoate hydro-lyase | 2,3-Dihydroxy-3-methylvalerate → H2O + 3MOP | cytosol | 4.2.1.9 | - | -